EMBL GEMs Nonlabens marinus S1 08: 4 hydroxyphenylacetate catabolism
Organism: Nonlabens marinus S1 08
4 reactions and 1 gene.
The model file names no subsystems; reactions are grouped by the subsystem or pathway that their identifiers have in BiGG, VMH, KEGG or MetaCyc, so a group may be only a fragment of its pathway.

reaction | equation | compartment | EC | gene rule | PMID
4HOXPACMOF: 4 hydroxyphenylacetate 3 monooxygenase FADH2 | FADH2 + O2 + 4-Hydroxyphenylacetate → FAD + H2O + 3-4-Dihydroxyphenylacetate | cytosol | 1.14.14.9 | - | -
DHPDO: 3 4 dihydroxyphenylacetate 2 3 dioxygenase | O2 + 3-4-Dihydroxyphenylacetate → H+ + 2-Hydroxy-5-carboxymethylmuconate-Semialdehyde | cytosol | 1.13.11.15 | - | -
CMCMSAD: 4 carboxy 2 hydroxymuconate 6 semialdehyde dehydrogenase | H2O + NAD+ + 2-Hydroxy-5-carboxymethylmuconate-Semialdehyde → 2 H+ + NADH + 5-Carboxymethyl-2-hydroxymuconate | cytosol | 1.2.1.60 | - | -
OPTCCL: 5 carboxy 2 oxohept 3 enedioate decarboxylation | H+ + 5-Carboxy-2-oxohept-3-enedioate → CO2 + 2-Hydroxyhepta-2-4-dienedioate | cytosol | - | WP_041496259.1 | -